EMBL GEMs Marivita geojedonensis DPG 138: Nucleotide Metabolism
Organism: Marivita geojedonensis DPG 138
3 reactions and 4 genes.
The model file names no subsystems; reactions are grouped by the subsystem or pathway that their identifiers have in BiGG, VMH, KEGG or MetaCyc, so a group may be only a fragment of its pathway.

reaction | equation | compartment | EC | gene rule | PMID
ADK2: Adenylate kinase (Inorganic triphosphate) | AMP + Inorganic triphosphate ⇌ ADP + Diphosphate | cytosol | 2.7.4.3 | WP_085636143.1 or WP_085639644.1 | -
CTPS1: CTP synthase  NH3 | ATP + Ammonium + UTP → ADP + CTP + 2 H+ + Phosphate | cytosol | 6.3.4.2 | WP_085636335.1 | -
MCSNAH: 5-Methylcytosine aminohydrolase | H+ + H2O + 5-Methylcytosine ⇌ Ammonium + Thymine | cytosol | 3.5.4.1 | WP_085635498.1 | -

Genes: WP_085636143.1, WP_085639644.1, WP_085636335.1, WP_085635498.1